Clusters of the STRING functional association network
Organism: Ligilactobacillus murinus

Mixed, incl. Bacterial regulatory helix-turn-helix protein, lysR family, and DNA binding HTH domain, AraC-type: CPQ89_04635, CPQ89_10805, GCA_001953785_01600, GCA_001953785_01618, GCA_001953785_01619, CPQ89_03085, CPQ89_02920, CPQ89_02855, CPQ89_02835, CPQ89_02830, CPQ89_02825, CPQ89_02775, CPQ89_02755, CPQ89_02630, CPQ89_02625, CPQ89_02620, GCA_001953785_01705, CPQ89_07915, CPQ89_10495, CPQ89_10490, CPQ89_10485, GCA_001953785_02005, GCA_001953785_02038
Mixed, incl. Bacterial regulatory helix-turn-helix protein, lysR family, and DNA binding HTH domain, AraC-type: CPQ89_04635, CPQ89_10805, GCA_001953785_01600, GCA_001953785_01618, GCA_001953785_01619, CPQ89_03085, CPQ89_02920, CPQ89_02755, CPQ89_02630, CPQ89_02625, CPQ89_02620, GCA_001953785_01705, CPQ89_07915, CPQ89_10495, CPQ89_10490, CPQ89_10485, GCA_001953785_02005, GCA_001953785_02038
Mixed, incl. DNA binding HTH domain, AraC-type, and LysR, substrate-binding: CPQ89_04635, CPQ89_10805, GCA_001953785_01600, GCA_001953785_01618, GCA_001953785_01619, CPQ89_03085, CPQ89_02920, CPQ89_10495, CPQ89_10490, CPQ89_10485, GCA_001953785_02005
Mixed, incl. AraC-like ligand binding domain, and Transcription regulator HTH, surface antigen: CPQ89_04635, CPQ89_10805, GCA_001953785_01600, GCA_001953785_01618, GCA_001953785_01619, CPQ89_03085
Mixed, incl. Transcription regulator HTH, surface antigen, and Aminoacid dehydrogenase-like, N-terminal domain superfamily: CPQ89_02920, CPQ89_10495, CPQ89_10490, CPQ89_10485, GCA_001953785_02005
Bacterial regulatory helix-turn-helix protein, lysR family, and EamA domain: CPQ89_02755, CPQ89_02630, CPQ89_02625, CPQ89_02620, GCA_001953785_01705, CPQ89_07915, GCA_001953785_02038
Mixed, incl. Purine nucleobase transport, and MerR transcriptional regulator: CPQ89_02855, CPQ89_02835, CPQ89_02830, CPQ89_02825, CPQ89_02775
Mixed, incl. Helix-turn-helix XRE-family like proteins, and MFS transporter superfamily: CPQ89_04590, CPQ89_04470, GCA_001953785_00241, lacD, CPQ89_01890, CPQ89_10605, CPQ89_10595, GCA_001953785_00525, GCA_001953785_00526, CPQ89_08985, CPQ89_11090, CPQ89_11095, CPQ89_01105, CPQ89_01110, CPQ89_01225, CPQ89_01230, GCA_001953785_01014, CPQ89_01240, GCA_001953785_01142, CPQ89_01690, GCA_001953785_01721, CPQ89_07970, GCA_001953785_01890, CPQ89_10530, CPQ89_10525, CPQ89_10520, CPQ89_10515, CPQ89_10510, CPQ89_10505, GCA_001953785_02032
Mixed, incl. Helix-turn-helix XRE-family like proteins, and Lactose metabolism: lacD, CPQ89_01890, CPQ89_01105, CPQ89_01110, CPQ89_01225, CPQ89_01230, GCA_001953785_01014, CPQ89_01240, GCA_001953785_01142, CPQ89_01690, CPQ89_07970, GCA_001953785_01890, GCA_001953785_02032
Mixed, incl. Helix-turn-helix XRE-family like proteins, and Lactose metabolism: lacD, CPQ89_01105, CPQ89_01110, GCA_001953785_01142, CPQ89_07970, GCA_001953785_01890, GCA_001953785_02032
Mixed, incl. 5-amino-6-(5-phosphoribosylamino)uracil reductase activity, and CsbD-like: CPQ89_04590, CPQ89_04470, GCA_001953785_00241, CPQ89_08985, CPQ89_11090, CPQ89_11095, GCA_001953785_01721, CPQ89_10530, CPQ89_10525, CPQ89_10520, CPQ89_10515, CPQ89_10510, CPQ89_10505
Mixed, incl. NAD(P)H-binding , and Oligopeptide transport: CPQ89_04590, CPQ89_04470, GCA_001953785_00241, CPQ89_08985, GCA_001953785_01721
Mixed, incl. CsbD-like, and Alkaline shock protein Asp23: CPQ89_10530, CPQ89_10525, CPQ89_10520, CPQ89_10515, CPQ89_10510, CPQ89_10505
Mixed, incl. Nickel cation binding, and Heavy-metal-associated domain: CPQ89_04270, CPQ89_04265, CPQ89_04205, CPQ89_04190, CPQ89_04185, CPQ89_04180, CPQ89_04175, CPQ89_04170, CPQ89_04165, CPQ89_04160, CPQ89_00015, CPQ89_00680, CPQ89_00690, CPQ89_00695, CPQ89_07315, CPQ89_03640, GCA_001953785_01520, GCA_001953785_01521, CPQ89_03605, crcB, crcB-2, ureD, ureG, ureF, ureE, ureC, ureB, ureA, CPQ89_03545, amt
Mixed, incl. Nickel cation binding, and Fluoride transmembrane transport: CPQ89_04270, CPQ89_04265, CPQ89_00015, CPQ89_07315, CPQ89_03640, GCA_001953785_01520, GCA_001953785_01521, CPQ89_03605, crcB, crcB-2, ureD, ureG, ureF, ureE, ureC, ureB, ureA, CPQ89_03545, amt
Nickel cation binding, and Fluoride transmembrane transport: GCA_001953785_01520, GCA_001953785_01521, CPQ89_03605, crcB, crcB-2, ureD, ureG, ureF, ureE, ureC, ureB, ureA, CPQ89_03545, amt
Nickel cation binding: ureD, ureG, ureF, ureE, ureC, ureB, ureA
Mixed, incl. Heavy-metal-associated domain, and Negative regulation of sporulation: CPQ89_04190, CPQ89_04185, CPQ89_04180, CPQ89_04175, CPQ89_04170, CPQ89_04165, CPQ89_04160
Mixed, incl. Zinc-ribbon domain, and Double zinc ribbon: GCA_001953785_00841, GCA_001953785_00842, GCA_001953785_00843, GCA_001953785_00844, GCA_001953785_00845, GCA_001953785_00846, GCA_001953785_00847, GCA_001953785_00848, GCA_001953785_00849, GCA_001953785_00850
Mixed, incl. Double zinc ribbon, and Zinc-ribbon domain: GCA_001953785_00845, GCA_001953785_00846, GCA_001953785_00847, GCA_001953785_00848, GCA_001953785_00849
Mostly uncharacterized, incl. Enzyme binding, and Beta-lactamase activity: GCA_001953785_00583, CPQ89_08935, CPQ89_08930, CPQ89_08925, CPQ89_08920, GCA_001953785_01299, GCA_001953785_01300, GCA_001953785_01301, GCA_001953785_01302, GCA_001953785_01303, GCA_001953785_01305, GCA_001953785_01306, GCA_001953785_01307, GCA_001953785_01308, GCA_001953785_01309, GCA_001953785_01310, GCA_001953785_01311, GCA_001953785_01312, GCA_001953785_01313
Mostly uncharacterized, incl. Enzyme binding, and Beta-lactamase activity: GCA_001953785_01299, GCA_001953785_01300, GCA_001953785_01301, GCA_001953785_01302, GCA_001953785_01303, GCA_001953785_01305, GCA_001953785_01306, GCA_001953785_01307, GCA_001953785_01308, GCA_001953785_01309, GCA_001953785_01310, GCA_001953785_01311, GCA_001953785_01313
Mixed, incl. Bacterial DNA topoisomerase I DNA-binding domain, and C-terminal, D2-small domain, of ClpB protein: GCA_001953785_01305, GCA_001953785_01306, GCA_001953785_01307, GCA_001953785_01308, GCA_001953785_01309
Mixed, incl. Beta-lactamase activity, and Base excision repair: GCA_001953785_01299, GCA_001953785_01300, GCA_001953785_01301, GCA_001953785_01302, GCA_001953785_01303
Mixed, incl. ATP synthesis, and Cation transport ATPase (P-type): CPQ89_04765, CPQ89_04355, CPQ89_06220, CPQ89_06225, prfA, prmC, CPQ89_06245, atpB, atpE, atpF, atpH, atpA, atpG, atpD, atpC, CPQ89_02885, ppaC
Mixed, incl. Ferritin-like superfamily, and Fic/DOC family: GCA_001953785_00583, CPQ89_08935, CPQ89_08930, CPQ89_08925, CPQ89_08920, GCA_001953785_01312
Mixed, incl. AAA C-terminal domain, and Protein tetramerization: GCA_001953785_00919, GCA_001953785_00920, GCA_001953785_00921, CPQ89_06440, CPQ89_06445, CPQ89_06450
Mostly uncharacterized, incl. Viral process, and CAAX-box protein maturation: CPQ89_05395, GCA_001953785_02069, CPQ89_08625, GCA_001953785_02071, GCA_001953785_02072, GCA_001953785_02073, GCA_001953785_02074, GCA_001953785_02075, GCA_001953785_02076, GCA_001953785_02077, GCA_001953785_02078, GCA_001953785_02079, GCA_001953785_02080, GCA_001953785_02081, GCA_001953785_02082, GCA_001953785_02084, GCA_001953785_02085, GCA_001953785_02086, GCA_001953785_02087, CPQ89_08570, GCA_001953785_02089, GCA_001953785_02090, GCA_001953785_02091, GCA_001953785_02092, GCA_001953785_02093, GCA_001953785_02094, GCA_001953785_02095, GCA_001953785_02096, GCA_001953785_02097, GCA_001953785_02098, GCA_001953785_02099, GCA_001953785_02100, GCA_001953785_02101, GCA_001953785_02102, GCA_001953785_02103, GCA_001953785_02104, CPQ89_09735, CPQ89_09730, GCA_001953785_02107, GCA_001953785_02108, CPQ89_09715, CPQ89_09710, CPQ89_09705, CPQ89_09700, CPQ89_09695, CPQ89_09690, CPQ89_09685, CPQ89_09680, GCA_001953785_02117, GCA_001953785_02118, GCA_001953785_02119, GCA_001953785_02120, CPQ89_09630, CPQ89_09625, CPQ89_09620, GCA_001953785_02124, CPQ89_10155, CPQ89_10040
Mostly uncharacterized, incl. Viral process, and Phage tail protein: GCA_001953785_02098, GCA_001953785_02099, GCA_001953785_02100, GCA_001953785_02101, GCA_001953785_02102, GCA_001953785_02103, GCA_001953785_02104, CPQ89_09735, CPQ89_09730, GCA_001953785_02107, GCA_001953785_02108, CPQ89_09715, CPQ89_09710, CPQ89_09705, CPQ89_09700, CPQ89_09695, CPQ89_09690, CPQ89_09685, CPQ89_09680, GCA_001953785_02117, GCA_001953785_02118, GCA_001953785_02119, GCA_001953785_02120, CPQ89_09630, CPQ89_09625, CPQ89_09620, CPQ89_10155
Mostly uncharacterized, incl. Viral process, and Phage tail protein: GCA_001953785_02103, GCA_001953785_02104, CPQ89_09735, CPQ89_09730, GCA_001953785_02108, CPQ89_09715, CPQ89_09710, CPQ89_09705, CPQ89_09700, CPQ89_09695, CPQ89_09690, CPQ89_09685, CPQ89_09680, GCA_001953785_02117, GCA_001953785_02118, GCA_001953785_02119, GCA_001953785_02120, CPQ89_09630, CPQ89_09625, CPQ89_09620
Mixed, incl. Viral process, and Phage tail protein: GCA_001953785_02103, GCA_001953785_02104, CPQ89_09735, CPQ89_09730, GCA_001953785_02108, CPQ89_09715, CPQ89_09710, CPQ89_09705, CPQ89_09700, CPQ89_09695, CPQ89_09690, CPQ89_09680, GCA_001953785_02117, GCA_001953785_02118, GCA_001953785_02119
Mixed, incl. Phage tail protein, and Prophage endopeptidase tail: GCA_001953785_02108, CPQ89_09715, CPQ89_09680, GCA_001953785_02117, GCA_001953785_02118, GCA_001953785_02119
ATP synthesis: atpB, atpE, atpF, atpH, atpA, atpG, atpD, atpC
Uncharacterized: CPQ89_09710, CPQ89_09705, CPQ89_09700, CPQ89_09695, CPQ89_09690
Bacteriophage holin of superfamily 6 (Holin_LLH), and Coiled coil: CPQ89_09685, GCA_001953785_02120, CPQ89_09630, CPQ89_09625, CPQ89_09620
Mostly uncharacterized, incl. DNA strand elongation, and Domain of unknown function (DUF771): GCA_001953785_02069, CPQ89_08625, GCA_001953785_02071, GCA_001953785_02072, GCA_001953785_02073, GCA_001953785_02074, GCA_001953785_02075, GCA_001953785_02076, GCA_001953785_02077, GCA_001953785_02078, GCA_001953785_02079, GCA_001953785_02080, GCA_001953785_02081, GCA_001953785_02082, GCA_001953785_02084, GCA_001953785_02085, GCA_001953785_02086, GCA_001953785_02087, CPQ89_08570, GCA_001953785_02089, GCA_001953785_02090, GCA_001953785_02091, GCA_001953785_02092, GCA_001953785_02093, GCA_001953785_02094, GCA_001953785_02095, GCA_001953785_02096, GCA_001953785_02097
Mostly uncharacterized, incl. DNA strand elongation, and Protein of unknown function (DUF1351): GCA_001953785_02079, GCA_001953785_02080, GCA_001953785_02081, GCA_001953785_02082, GCA_001953785_02084, GCA_001953785_02085, GCA_001953785_02086, GCA_001953785_02087, CPQ89_08570, GCA_001953785_02089, GCA_001953785_02090, GCA_001953785_02091, GCA_001953785_02092, GCA_001953785_02093, GCA_001953785_02094, GCA_001953785_02095, GCA_001953785_02096
Mostly uncharacterized, incl. DNA strand elongation, and Protein of unknown function (DUF1351): GCA_001953785_02079, GCA_001953785_02080, GCA_001953785_02081, GCA_001953785_02082, GCA_001953785_02084, GCA_001953785_02085, GCA_001953785_02086, GCA_001953785_02087, CPQ89_08570, GCA_001953785_02089, GCA_001953785_02090, GCA_001953785_02091
Mixed, incl. DNA strand elongation, and Replication initiation and membrane attachment: GCA_001953785_02085, GCA_001953785_02086, GCA_001953785_02087, CPQ89_08570, GCA_001953785_02089, GCA_001953785_02090
Mixed, incl. Protein of unknown function (DUF1351): GCA_001953785_02079, GCA_001953785_02080, GCA_001953785_02081, GCA_001953785_02082, GCA_001953785_02084
